KBase model GCF_000196655.1: Riboflavin metabolism
Organism: Methanohalobium evestigatum Z-7303
9 reactions and 4 genes.
The model file names no subsystems; reactions are grouped by the subsystem or pathway that their identifiers have in BiGG, VMH, KEGG or MetaCyc, so a group may be only a fragment of its pathway.

- D-Ribulose5-phosphate -> Formate + H+ + 3-4-dihydroxy-2-butanone4-phosphate in the cytosol. D-ribulose 5-phosphate formate-lyase (L-3,4-dihydroxybutan-2-one 4-phosphate-forming) (EC 4.1.99.12), encoded by ribB [METEV_RS11025].
- 4--1-D-Ribitylamino-5-aminouracil + 3-4-dihydroxy-2-butanone4-phosphate <-> 2 H2O + Phosphate + H+ + 6-7-Dimethyl-8--1-D-ribityllumazine in the cytosol. 5-amino-6-(D-ribitylamino)uracil butanedionetransferase (EC 2.5.1.78), encoded by ribH [METEV_RS05255].
- H+ + 2 6-7-Dimethyl-8--1-D-ribityllumazine -> Riboflavin + 4--1-D-Ribitylamino-5-aminouracil in the cytosol. 6,7-Dimethyl-8-(1-D-ribityl)lumazine:6,7-dimethyl-8-(1-D-ribityl)lumazine 2,3-butanediyltransferase (EC 2.5.1.9), encoded by ribC [METEV_RS05260].
- ATP + Riboflavin -> ADP + FMN + H+ in the cytosol. ATP:riboflavin 5'-phosphotransferase (EC 2.7.1.26), no gene assigned.
- ATP + FMN -> PPi + FAD in the cytosol. ATP:FMN adenylyltransferase (EC 2.7.7.2), no gene assigned.
- NADP + 5-Amino-6--5-phosphoribitylaminouracil <-> NADPH + H+ + 5-Amino-6--5-phosphoribosylaminouracil in the cytosol. 5-amino-6-(5-phosphoribitylamino)uracil:NADP+ 1'-oxidoreductase (EC 1.1.1.193), encoded by METEV_RS00580.
- H2O + 5-Amino-6--5-phosphoribitylaminouracil -> Phosphate + 4--1-D-Ribitylamino-5-aminouracil in the cytosol. pyrimidine phosphatase (EC 3.1.3.-, 3.1.3.104), no gene assigned.
- 3 H2O + GTP -> PPi + Formate + 3 H+ + 2,5-Diamino-6-(5'-phosphoribosylamino)-4-pyrimidineone in the cytosol. GTP 7,8-8,9-dihydrolase (diphosphate-forming) (EC 3.5.4.25), no gene assigned.
- H2O + H+ + 2,5-Diamino-6-(5'-phosphoribosylamino)-4-pyrimidineone -> NH3 + 5-Amino-6--5-phosphoribosylaminouracil in the cytosol. 2,5-Diamino-6-hydroxy-4-(5-phosphoribosylamino)-pyrimidine 2-aminohydrolase (EC 3.5.4.26), encoded by METEV_RS00580.